A KEGG organism pathway
Organism: Leuconostoc suionicum (Prokaryotes > Bacteria > Bacilli > Leuconostoc)
Derived from the reference map by orthology, which does not show that the pathway is active here.

Reaction sequence 1 (genes listed for only part of it)
(1) Pyruvate => (R)-2-Methylmalate. Reaction R07399. No gene is listed for this step.
(2) (R)-2-Methylmalate <=> 2-Methylmaleate. (R)-2-Methylmalate <=> 2-Methylmaleate + H2O (R03896, EC 4.2.1.35). Catalysed by 3-isopropylmalate/(R)-2-methylmalate dehydratase large subunit: A6B45_09815; 3-isopropylmalate/(R)-2-methylmalate dehydratase small subunit: leuD (A6B45_09810).
(3) 2-Methylmaleate <=> D-erythro-3-Methylmalate. 2-Methylmaleate + H2O <=> D-erythro-3-Methylmalate (R03898, EC 4.2.1.35). Catalysed by 3-isopropylmalate/(R)-2-methylmalate dehydratase large subunit: A6B45_09815; 3-isopropylmalate/(R)-2-methylmalate dehydratase small subunit: leuD.
(4) D-erythro-3-Methylmalate <=> 2-Oxobutanoate. 2-Oxobutanoate + CO2 + NADH + H+ <=> D-erythro-3-Methylmalate + NAD+ (R00994, EC 1.1.1.85). Catalysed by 3-isopropylmalate dehydrogenase: A6B45_09820.

Further reactions
- Pyruvate => (S)-2-Acetolactate. (S)-2-Acetolactate + CO2 <=> 2 Pyruvate (R00226, EC 2.2.1.6). Catalysed by acetolactate synthase I/II/III large subunit: A6B45_02525, A6B45_09455; acetolactate synthase I/III small subunit: A6B45_09450.
- (S)-2-Acetolactate => (R)-Acetoin. (S)-2-Acetolactate <=> (R)-Acetoin + CO2 (R02948, EC 4.1.1.5). Catalysed by acetolactate decarboxylase: A6B45_04570, A6B45_02665.

Compounds on the reference map, across all species
Pyruvate; Acetyl-CoA; L-Glutamate; 2-Oxoglutarate; Acetate; Glyoxylate; Propanoyl-CoA; 2-Oxobutanoate; cis-Aconitate; Itaconate; Itaconyl-CoA; 4-Methylene-L-glutamate; (R)-Acetoin; (3S)-Citramalyl-CoA; 4-Methylene-L-glutamine; Mesaconate; 2-Methylmaleate; trans-Aconitate; (R)-2-Methylmalate; (S)-2-Methylmalate; 2-Hydroxyglutarate; Propanoyl phosphate; L-threo-3-Methylaspartate; (S)-2-Acetolactate; L-erythro-3-Methylmalyl-CoA; 2-Methylfumaryl-CoA; L-threo-3-Methylmalate; Methyloxaloacetate; D-threo-3-Methylmalate; D-erythro-3-Methylmalate; Parapyruvate; 4-Hydroxy-4-methylglutamate; 4-Methylene-2-oxoglutarate; 4-Methyl-L-glutamate; 2-Hydroxyparaconate

This pathway is C5-Branched dibasic acid metabolism - Leuconostoc suionicum.
KEGG pathway lsu00660
Class: Metabolism > Carbohydrate metabolism

Related pathways
- Glycolysis / Gluconeogenesis; Citrate cycle (TCA cycle); Alanine, aspartate and glutamate metabolism; Valine, leucine and isoleucine biosynthesis; Pyruvate metabolism; Propanoate metabolism; Nicotinate and nicotinamide metabolism
